GDP-alpha-D-mannose biosynthesis in Todus mexicanus

Class: Nucleotide-sugar biosynthesis. Proteins placed by automatic annotation (unreviewed entries).

Sub-pathway: alpha-D-mannose 1-phosphate from D-fructose 6-phosphate
Step 1 of 2: mannose-6-phosphate isomerase (EC 5.3.1.8). Genes: Mpi (TODMEX_R04633, A0A851D7K7)
  D-mannose 6-phosphate = D-fructose 6-phosphate [RHEA:12356]
Step 2 of 2: phosphomannomutase (EC 5.4.2.8). Genes: Pmm1 (TODMEX_R07491, A0A851D129), Pmm2 (TODMEX_R04189, A0A851DGE1)
  alpha-D-mannose 1-phosphate = D-mannose 6-phosphate [RHEA:11140]
